ABC transporters in Saccharomyces eubayanus
Subsystem of Saccharomyces_eubayanus (Yeast-Species-GEMs, models), a genome-scale metabolic model of Saccharomyces eubayanus. It holds 10 reactions and 2 genes.

- ATP [cytoplasm] + H2O [cytoplasm] + lauroyl-CoA [cytoplasm] => ADP [cytoplasm] + H+ [cytoplasm] + lauroyl-CoA [peroxisome] + phosphate [cytoplasm]. fatty acyl-CoA transport via ABC system (C12:0), encoded by A0A0L8RFD6_SACEU and A0A0L8RAG0_SACEU.
- ATP [cytoplasm] + H2O [cytoplasm] + myristoyl-CoA [cytoplasm] => ADP [cytoplasm] + H+ [cytoplasm] + myristoyl-CoA [peroxisome] + phosphate [cytoplasm]. fatty acyl-CoA transport via ABC system (C14:0), encoded by A0A0L8RFD6_SACEU and A0A0L8RAG0_SACEU.
- ATP [cytoplasm] + H2O [cytoplasm] + palmitoyl-CoA [cytoplasm] => ADP [cytoplasm] + H+ [cytoplasm] + palmitoyl-CoA [peroxisome] + phosphate [cytoplasm]. fatty acyl-CoA transport via ABC system (C16:0), encoded by A0A0L8RFD6_SACEU and A0A0L8RAG0_SACEU.
- ATP [cytoplasm] + H2O [cytoplasm] + palmitoleoyl-CoA(4-) [cytoplasm] => ADP [cytoplasm] + H+ [cytoplasm] + phosphate [cytoplasm] + palmitoleoyl-CoA(4-) [peroxisome]. fatty acyl-CoA transport via ABC system (C16:1), encoded by A0A0L8RFD6_SACEU and A0A0L8RAG0_SACEU.
- ATP [cytoplasm] + H2O [cytoplasm] + stearoyl-CoA [cytoplasm] => ADP [cytoplasm] + H+ [cytoplasm] + phosphate [cytoplasm] + stearoyl-CoA [peroxisome]. fatty acyl-CoA transport via ABC system (C18:0), encoded by A0A0L8RFD6_SACEU and A0A0L8RAG0_SACEU.
- ATP [cytoplasm] + H2O [cytoplasm] + oleoyl-CoA [cytoplasm] => ADP [cytoplasm] + H+ [cytoplasm] + oleoyl-CoA [peroxisome] + phosphate [cytoplasm]. fatty acyl-CoA transport via ABC system (C18:1), encoded by A0A0L8RFD6_SACEU and A0A0L8RAG0_SACEU.
- ATP [cytoplasm] + H2O [cytoplasm] + icosanoyl-CoA [cytoplasm] => ADP [cytoplasm] + H+ [cytoplasm] + phosphate [cytoplasm] + icosanoyl-CoA [peroxisome]. fatty acyl-CoA transport via ABC system (C20:0), encoded by A0A0L8RFD6_SACEU and A0A0L8RAG0_SACEU.
- ATP [cytoplasm] + H2O [cytoplasm] + docosanoyl-CoA [cytoplasm] => ADP [cytoplasm] + H+ [cytoplasm] + phosphate [cytoplasm] + docosanoyl-CoA [peroxisome]. fatty acyl-CoA transport via ABC system (C22:0), encoded by A0A0L8RFD6_SACEU and A0A0L8RAG0_SACEU.
- ATP [cytoplasm] + H2O [cytoplasm] + tetracosanoyl-CoA [cytoplasm] => ADP [cytoplasm] + H+ [cytoplasm] + phosphate [cytoplasm] + tetracosanoyl-CoA [peroxisome]. fatty acyl-CoA transport via ABC system (C24:0), encoded by A0A0L8RFD6_SACEU and A0A0L8RAG0_SACEU.
- ATP [cytoplasm] + H2O [cytoplasm] + hexacosanoyl-CoA [cytoplasm] => ADP [cytoplasm] + H+ [cytoplasm] + hexacosanoyl-CoA [peroxisome] + phosphate [cytoplasm]. fatty acyl-CoA transport via ABC system (C26:0), encoded by A0A0L8RFD6_SACEU and A0A0L8RAG0_SACEU.